L-tryptophan biosynthesis in Mariniflexile fucanivorans

Class: Amino-acid biosynthesis. Proteins placed by automatic annotation (unreviewed entries).

Sub-pathway: L-tryptophan from chorismate
Step 2 of 5: anthranilate phosphoribosyltransferase (EC 2.4.2.18). Genes: trpD (EV196_103138, A0A4R1RKL1)
  N-(5-phospho-beta-D-ribosyl)anthranilate + diphosphate = 5-phospho-alpha-D-ribose 1-diphosphate + anthranilate [RHEA:11768]
Step 3 of 5: phosphoribosylanthranilate isomerase (EC 5.3.1.24). Genes: trpF (EV196_103140, A0A4R1RKX1)
  N-(5-phospho-beta-D-ribosyl)anthranilate = 1-(2-carboxyphenylamino)-1-deoxy-D-ribulose 5-phosphate [RHEA:21540]
Step 4 of 5: indole-3-glycerol-phosphate synthase (EC 4.1.1.48). Genes: trpC (EV196_103139, A0A4R1RKK6)
  1-(2-carboxyphenylamino)-1-deoxy-D-ribulose 5-phosphate + H(+) = (1S,2R)-1-C-(indol-3-yl)glycerol 3-phosphate + CO2 + H2O [RHEA:23476]
Step 5 of 5: tryptophan synthase (EC 4.2.1.20). Genes: trpA (EV196_103142, A0A4R1RKK9), trpB (EV196_102446, A0A4R1RNJ3), trpB (EV196_103141, A0A4V2QE53)
  (1S,2R)-1-C-(indol-3-yl)glycerol 3-phosphate + L-serine = D-glyceraldehyde 3-phosphate + L-tryptophan + H2O [RHEA:10532]
